Sphingolipid metabolism - Runella sp. SP2
KEGG pathway rup00600
Organism: Runella sp. SP2 (Prokaryotes > Bacteria > Bacteroidota > Runella)
Projected from a reference pathway through KEGG orthologs, so not all of it need apply to this organism.
Class: Metabolism > Lipid metabolism

Reactions:
* Sulfatide => Galactosylceramide. Sulfatide + H2O <=> Galactosylceramide + Sulfate (R04856, EC 3.1.6.8). Catalysed by arylsulfatase A: DTQ70_24780.
* Glucosylceramide => N-Acylsphingosine. Glucosylceramide + H2O <=> D-Glucose + N-Acylsphingosine (R01498, EC 3.2.1.45). Catalysed by glucosylceramidase: DTQ70_28035.
* Lactosylceramide => Glucosylceramide. Lactosylceramide + H2O <=> Glucosylceramide + D-Galactose (R03355, EC 3.2.1.23). Catalysed by beta-galactosidase: DTQ70_24570.
* Lactosylceramide sulfate => Lactosylceramide. Lactosylceramide sulfate + H2O <=> Lactosylceramide + Sulfate (R12961, EC 3.1.6.8). Catalysed by arylsulfatase A: DTQ70_24780.
* Gangliotriaosylceramide-II3 sulfate => Lactosylceramide sulfate. Gangliotriaosylceramide-II3 sulfate + H2O <=> Lactosylceramide sulfate + N-Acetyl-D-galactosamine (R12963, EC 3.2.1.52). Catalysed by hexosaminidase: DTQ70_23800, DTQ70_17600, DTQ70_16930, DTQ70_25055.
* GM4 => Galactosylceramide. Galactosylceramide + N-Acetylneuraminate <=> GM4 + H2O (R04018, EC 3.2.1.18). Catalysed by sialidase-1: DTQ70_28905, DTQ70_06835.
* Globoside => alpha-D-Galactosyl-(1->4)-beta-D-galactosyl-(1->4)-beta-D-glucosyl-(1<->1)-ceramide. alpha-D-Galactosyl-(1->4)-beta-D-galactosyl-(1->4)-beta-D-glucosyl-(1<->1)-ceramide + N-Acetyl-D-galactosamine <=> Globoside + H2O (R04184, EC 3.2.1.52). Catalysed by hexosaminidase: DTQ70_23800, DTQ70_17600, DTQ70_16930, DTQ70_25055.
* N-Acetyl-D-galactosaminyl-(N-acetylneuraminyl)-D-galactosyl-D-glucosylceramide => GM3. N-Acetyl-D-galactosaminyl-(N-acetylneuraminyl)-D-galactosyl-D-glucosylceramide + H2O <=> GM3 + N-Acetyl-D-galactosamine (R04586, EC 3.2.1.52). Catalysed by hexosaminidase: DTQ70_23800, DTQ70_17600, DTQ70_16930, DTQ70_25055.
* GM3 => Lactosylceramide. Lactosylceramide + N-Acetylneuraminate <=> GM3 + H2O (R03491, EC 3.2.1.18). Catalysed by sialidase-1: DTQ70_28905, DTQ70_06835.
* GA2 => Lactosylceramide. GA2 + H2O <=> Lactosylceramide + N-Acetyl-D-galactosamine (R03492, EC 3.2.1.52). Catalysed by hexosaminidase: DTQ70_23800, DTQ70_17600, DTQ70_16930, DTQ70_25055.
* D-Glucosylsphingosine => Sphingosine. D-Glucosylsphingosine + H2O <=> D-Glucose + Sphingosine (R13178, EC 3.2.1.45). Catalysed by glucosylceramidase: DTQ70_28035.
